Organism: Tritonibacter horizontis. Proteins placed by automatic annotation (unreviewed entries).

Sub-pathway: xanthine from guanine
Step 1 of 1: guanine deaminase (EC 3.5.4.3). Genes: guaD_2 (TRIHO_42010, A0A132BT76), guaD_1 (TRIHO_21530, A0A132BZ47)
  guanine + H2O + H(+) = xanthine + NH4(+) [RHEA:14665]

Pathway: guanine degradation (purine metabolism) in Tritonibacter horizontis.
